L-homocysteine biosynthesis in Bursaphelenchus xylophilus

Class: Amino-acid biosynthesis. Proteins placed by automatic annotation (unreviewed entries).

Sub-pathway: L-homocysteine from S-adenosyl-L-homocysteine
Step 1 of 1: adenosylhomocysteinase (EC 3.13.2.1). Genes: BXYJ_LOCUS2438 (A0A7I8XNP5)
  S-adenosyl-L-homocysteine + H2O = L-homocysteine + adenosine [RHEA:21708]
